Propanoate metabolism - Candidatus Planktophila versatilis
KEGG pathway pvs00640
Organism: Candidatus Planktophila versatilis (Prokaryotes > Bacteria > Actinomycetota > Planktophila)
Derived from the reference map by orthology, which does not show that the pathway is active here.
Class: Metabolism > Carbohydrate metabolism

Reactions
  Propanoyl-CoA => (S)-Methylmalonyl-CoA. ATP + Propanoyl-CoA + HCO3- <=> ADP + Orthophosphate + (S)-Methylmalonyl-CoA (R01859, EC 6.4.1.3). Catalysed by acetyl-CoA/propionyl-CoA/long-chain acyl-CoA carboxylase, biotin carboxylase, biotin carboxyl carrier protein: A1sIA79_05075; acetyl-CoA/propionyl-CoA carboxylase carboxyl transferase subunit: A1sIA79_01730; propionyl-CoA/long-chain acyl-CoA carboxylase carboxyl transferase subunit: A1sIA79_05060.
  Propanoyl-CoA <=> Propionyladenylate. Propionyladenylate + CoA <=> AMP + Propanoyl-CoA (R00926, EC 6.2.1.1). Catalysed by acetyl-CoA synthetase: A1sIA79_06240.
  Propionyladenylate <=> Propanoate. ATP + Propanoate <=> Diphosphate + Propionyladenylate (R01354, EC 6.2.1.1). Catalysed by acetyl-CoA synthetase: A1sIA79_06240.
  Enzyme N6-(dihydrolipoyl)lysine => Enzyme N6-(lipoyl)lysine. Enzyme N6-(dihydrolipoyl)lysine + NAD+ <=> Enzyme N6-(lipoyl)lysine + NADH + H+ (R07618, EC 1.8.1.4). Catalysed by dihydrolipoyl dehydrogenase: A1sIA79_03780.
  beta-Alanine <=> 3-Oxopropanoate. beta-Alanine + 2-Oxoglutarate <=> 3-Oxopropanoate + L-Glutamate (R00908, EC 2.6.1.19). Catalysed by 4-aminobutyrate aminotransferase / (S)-3-amino-2-methylpropionate transaminase / 5-aminovalerate transaminase: A1sIA79_01460.
  Acetyl-CoA => Malonyl-CoA. ATP + Acetyl-CoA + HCO3- <=> ADP + Orthophosphate + Malonyl-CoA (R00742, EC 6.4.1.2). Catalysed by acetyl-CoA/propionyl-CoA/long-chain acyl-CoA carboxylase, biotin carboxylase, biotin carboxyl carrier protein: A1sIA79_05075; acetyl-CoA/propionyl-CoA carboxylase carboxyl transferase subunit: A1sIA79_01730.
  Succinate <=> Succinyl-CoA. ATP + Succinate + CoA <=> ADP + Orthophosphate + Succinyl-CoA (R00405, EC 6.2.1.5). Catalysed by succinyl-CoA synthetase alpha subunit: A1sIA79_05200; succinyl-CoA synthetase beta subunit: A1sIA79_05205.
